# Protein modification > glycosylation > N-linked glycosylation > complex N-glycan maturation > beta-1,2-xylosyltransferase

Organism: Oropetium thomaeum
Source: MapMan bin assignment (PLAZA 5.0)

Genes assigned to this bin (1):
- Ot_Chr9_g20264

Identifier: 18.1.1.6.7
Parent bin: Protein modification > glycosylation > N-linked glycosylation > complex N-glycan maturation
